Organism: Emergomyces africanus. Proteins placed by automatic annotation (unreviewed entries).

Sub-pathway: acetoacetate from (S)-3-hydroxy-3-methylglutaryl-CoA
Step 1 of 1: hydroxymethylglutaryl-CoA lyase (EC 4.1.3.4). Genes: ACJ72_01952 (A0A1B7P497)
  (3S)-3-hydroxy-3-methylglutaryl-CoA = acetoacetate + acetyl-CoA [RHEA:24404]

Pathway: (S)-3-hydroxy-3-methylglutaryl-CoA degradation (metabolic intermediate metabolism) in Emergomyces africanus.
